Pathway: Viral life cycle - HIV-1 - Endomicrobium proavitum
KEGG pathway epo03250
Organism: Endomicrobium proavitum (Prokaryotes > Bacteria > Elusimicrobiota > Endomicrobium)
Projected from a reference pathway through KEGG orthologs, so not all of it need apply to this organism.
Class: Genetic Information Processing > Information processing in viruses

[Genes]
* cypB (Epro_0145): Peptidyl-prolyl cis-trans isomerase [K03767; EC 5.2.1.8]
